Vibrio-natriegens-ATCC_14048-M9 (27410/27410-2020-group-project-group-7_vibrio-natriegens): Tyrosine metabolism
Organism: Vibrio natriegens NBRC 15636 = ATCC 14048 = DSM 759
4 reactions and 1 gene.
The model file names no subsystems; reactions are grouped by the subsystem or pathway that their identifiers have in BiGG, VMH, KEGG or MetaCyc, so a group may be only a fragment of its pathway.

1. 4 carboxy 2 hydroxymuconate 6 semialdehyde dehydrogenase, EC 1.2.1.60
   H2O + NAD+ + 2-Hydroxy-5-carboxymethylmuconate-Semialdehyde → 2 H+ + NADH + 5-Carboxymethyl-2-hydroxymuconate  (cytosol)

2. 5 carboxymethyl 2 hydroxymuconate delta isomerase, EC 5.3.3.10
   5-Carboxymethyl-2-hydroxymuconate → 5-Carboxy-2-oxohept-3-enedioate  (cytosol)

3. 2-hydroxyhepta-2,4-diene-1,7-dioate isomerase
   2-Hydroxyhepta-2-4-dienedioate ⇌ 2-Oxohept-3-ene-1,7-dioate  (cytosol)
   Genes: WP_020335309.1

4. 2-oxo-hept-3-ene-1,7-dioate hydratase, EC 4.2.1.-
   H2O + 2-Oxohept-3-ene-1,7-dioate → 2,4-Dihydroxyhept-2-enedioate  (cytosol)